Lipoprotein biosynthesis (diacylglyceryl transfer) in Pontibacter chinhatensis

Class: Protein modification. Proteins placed by automatic annotation (unreviewed entries).

Member: phosphatidylglycerol--prolipoprotein diacylglyceryl transferase (EC 2.5.1.145). Genes: lgt (SAMN05421739_1105, A0A1I2YTP2)
  L-cysteinyl-[prolipoprotein] + a 1,2-diacyl-sn-glycero-3-phospho-(1'-sn-glycerol) = an S-1,2-diacyl-sn-glyceryl-L-cysteinyl-[prolipoprotein] + sn-glycerol 1-phosphate + H(+) [RHEA:56712]
